Pathway: Acarbose and validamycin biosynthesis - Planococcus shenhongbingii
KEGG pathway pshe00525
Organism: Planococcus shenhongbingii (Prokaryotes > Bacteria > Bacilli > Planococcus)
Genes are placed on KEGG's reference pathway by orthology. The organism may not use every step.
Only part of this genome's gene assignments is listed here.
Class: Metabolism > Biosynthesis of other secondary metabolites

[Reactions]
  D-Glucose 1-phosphate => dTDP-glucose. dTTP + D-Glucose 1-phosphate <=> Diphosphate + dTDP-glucose (R02328, EC 2.7.7.24). Catalysed by glucose-1-phosphate thymidylyltransferase: QWY16_15095.
